Organism: Sharpea porci. Proteins placed by automatic annotation (unreviewed entries).

Member. Genes: hypF (FYJ79_09335, A0A844FUM8)
  C-terminal L-cysteinyl-[HypE protein] + carbamoyl phosphate + ATP + H2O = C-terminal S-carboxamide-L-cysteinyl-[HypE protein] + AMP + phosphate + diphosphate + H(+) [RHEA:55636]

Pathway: [NiFe] hydrogenase maturation (protein modification) in Sharpea porci.
